# Aldosterone-regulated sodium reabsorption - Carlito syrichta (Philippine tarsier)
KEGG pathway csyr04960
Organism: Carlito syrichta (Philippine tarsier) (Eukaryotes > Animals > Mammals > Primates)
Projected from a reference pathway through KEGG orthologs, so not all of it need apply to this organism.
Class: Organismal Systems > Excretory system

Sodium transport across the tight epithelia of Na+ reabsorbing tissues such as the distal part of the kidney nephron and colon is the major factor determining total-body Na+ levels, and thus, long-term blood pressure. Aldosterone plays a major role in sodium and potassium metabolism by binding to epithelial mineralocorticoid receptors (MR) in the renal collecting duct cells localized in the distal nephron, promoting sodium resorption and potassium excretion. Aldosterone enters a target cell and binds MR, which translocates into the nucleus and regulates gene transcription. Activation of MR leads to increased expression of Sgk-1, which phosphorylates Nedd4-2, an ubiquitin-ligase which targets ENAC to proteosomal degradation. Phosphorylated Nedd4-2 dissociates from ENAC, increasing its apical membrane abundance. Activation of MR also leads to increased expression of Na+/K+-ATPase, thus causing a net increase in sodium uptake from the renal filtrate. The specificity of MR for aldosterone is provided by 11beta-HSD2 by the rapid conversion of cortisol to cortisone in renal cortical collecting duct cells. Recently, besides genomic effects mediated by activated MR, rapid aldosterone actions that are independent of translation and transcription have been documented.

Interactions and regulation (reference wiring, genes placed by orthology)
* Key: -> activation, -| inhibition, => induced expression, =| repressed expression, --- binding, -+- dissociation, ..> indirect effect, -/- lost interaction, ... state change.
* Cortisol -> NR3C2
* NR3C2 => SCNN1B/SCNN1G/103250567 [SCNN1A]; SGK1; KRAS; ATP1A4 group (ATP1A4, ATP1A3, ATP1A1, ATP1B2, ATP1B1, ATP1B4, FXYD2, 103261102 [ATP1A])
* SGK1 -> KCNJ1
* SGK1 -| NEDD4L (phosphorylation)
* NEDD4L ubiquitinates SCNN1B/SCNN1G/103250567 [SCNN1A]
* KRAS -> PIK3R1 group (PIK3R1, PIK3R3, PIK3CD, PIK3CA, PIK3CB) (indirect effect)
* PIK3R1 group -> Phosphatidylinositol-3,4,5-trisphosphate
* Phosphatidylinositol-3,4,5-trisphosphate -> PDPK1
* PDPK1 -> SGK1 (phosphorylation)
* Aldosterone -> NR3C2
* SFN --- NEDD4L
* IGF1 -> INSR
* INSR -> IRS1
* IRS1 -> PIK3R1 group

Genes
* HSD11B2 (103269055): corticosteroid 11-beta-dehydrogenase isozyme 2 [K00071; EC 1.1.1.-]
* PIK3CD (103251553): phosphatidylinositol 4,5-bisphosphate 3-kinase catalytic subunit delta isoform isoform X1 [K00922; EC 2.7.1.153]
* PIK3CA (103266233): phosphatidylinositol 4,5-bisphosphate 3-kinase catalytic subunit alpha isoform [K00922; EC 2.7.1.153]
* PIK3CB (103276054): phosphatidylinositol 4,5-bisphosphate 3-kinase catalytic subunit beta isoform isoform X2 [K00922; EC 2.7.1.153]
* FXYD2 (103255684): sodium/potassium-transporting ATPase subunit gamma [K01538]
* ATP1A4 (103261101): sodium/potassium-transporting ATPase subunit alpha-4 [K01539; EC 7.2.2.13]
* 103261102: sodium/potassium-transporting ATPase subunit alpha-2 isoform X1 [K01539; EC 7.2.2.13]
* ATP1A3 (103269847): sodium/potassium-transporting ATPase subunit alpha-3 [K01539; EC 7.2.2.13]
* ATP1A1 (103276099): sodium/potassium-transporting ATPase subunit alpha-1 [K01539; EC 7.2.2.13]
* ATP1B2 (103264638): sodium/potassium-transporting ATPase subunit beta-2 isoform X2 [K01540]
* ATP1B1 (103272428): sodium/potassium-transporting ATPase subunit beta-1 isoform X1 [K01540]
* ATP1B4 (103275208): protein ATP1B4 isoform X1 [K01540]
* PIK3R1 (103262537): phosphatidylinositol 3-kinase regulatory subunit alpha isoform X2 [K02649]
* PIK3R3 (103272136): phosphatidylinositol 3-kinase regulatory subunit gamma isoform X2 [K02649]
* PRKCA (103269994): protein kinase C alpha type [K02677; EC 2.7.11.13]
* MAPK1 (103265435): mitogen-activated protein kinase 1 isoform X1 [K04371; EC 2.7.11.24]
* MAPK3 (103274188): mitogen-activated protein kinase 3 [K04371; EC 2.7.11.24]
* INSR (103273081): insulin receptor isoform X1 [K04527; EC 2.7.10.1]
* 103250567: amiloride-sensitive sodium channel subunit alpha [K04824]
* SCNN1B (103262324): amiloride-sensitive sodium channel subunit beta [K04825]
* SCNN1G (103262325): amiloride-sensitive sodium channel subunit gamma [K04827]
* KCNJ1 (103276787): potassium inwardly-rectifying channel subfamily J member 1 [K04995]
* IGF1 (103264539): insulin-like growth factor I isoform X1 [K05459]
* PDPK1 (103265584): 3-phosphoinositide-dependent protein kinase 1 [K06276; EC 2.7.11.1]
* SFN (103262715): 14-3-3 protein sigma [K06644]
* KRAS (103263630): GTPase KRas isoform X2 [K07827]
* NR3C2 (103267459): mineralocorticoid receptor isoform X1 [K08555]
* SGK1 (103276717): serine/threonine-protein kinase Sgk1 isoform X1 [K13302; EC 2.7.11.1]
* NEDD4L (103267614): E3 ubiquitin-protein ligase NEDD4-like isoform X3 [K13305; EC 2.3.2.26]
* NHERF2 (103250120): sodium/hydrogen exchange regulatory cofactor NHE-RF2 [K13358]
* IRS1 (103259285): insulin receptor substrate 1 [K16172]
* PRKCB (103251444): protein kinase C beta type isoform X1 [K19662; EC 2.7.11.13]
* PRKCG (103276479): protein kinase C gamma type [K19663; EC 2.7.11.13]
